Pathway: Mycolic acid biosynthesis - Treponema vincentii
KEGG pathway trz00074
Organism: Treponema vincentii (Prokaryotes > Bacteria > Spirochaetota > Treponema)
The steps and any description are KEGG's general ones. This genome's genes are matched to them by orthology.
Class: Metabolism > Lipid metabolism

Mycolic acids are alpha-alkyl, beta-hydroxy long-chain fatty acids, which are essential components of the cell walls of mycobacteria and related bacteria such as Nocardia and Rhodococcus. The structures of mycolic acids are composed of a meromycolic chain and an alpha-branch. Functional groups and carbon chain lengths vary depending on the genus, species and strain levels of bacteria. Corynebacteria also synthesize mycolic acids, called corynomycolic acids, which are shorter and less modified than mycobacterial mycolic acids. In mycobacteria, the biosynthetic pathway starts with de novo synthesis and elongation of fatty acids by FAS I and FAS II, respectively. FAS II products undergo further elongation, desaturation and modification to produce meromycolic acids, while carboxylation of very-long-chain acyl-CoA further elongated by FAS I yields carboxyacyl-CoA (alpha-branch). Mycolic beta-ketoester formed by condensation of the activated meromycolic chain and the carboxylated acyl chain, upon reduction, leads to the mature mycolate, TMM (trehalose monomycolate). Mycolyltransferase (Ag85) then catalyzes the transfer of a mycolate from TMM to the cell wall arabinogalactan and to other TMMs to form mAGP and TDM (trehalose dimycolate), respectively.

Reactions:
- Malonyl-CoA + Acyl-carrier protein => Malonyl-[acyl-carrier protein]. Malonyl-CoA + Acyl-carrier protein <=> CoA + Malonyl-[acyl-carrier protein] (R01626, EC 2.3.1.39). Catalysed by [acyl-carrier-protein] S-malonyltransferase: GWP43_02010.
- Apo-[acyl-carrier protein] => Acyl-carrier protein. CoA + Apo-[acyl-carrier protein] <=> Adenosine 3',5'-bisphosphate + Acyl-carrier protein (R01625, EC 2.7.8.7). Catalysed by holo-[acyl-carrier protein] synthase: acpS (GWP43_06320).

Other genes on the map:
- acpP (GWP43_05020): acyl carrier protein [K02078]
- acpP (GWP43_05175): acyl carrier protein [K02078]
